very long chain fatty acid biosynthesis II in Cladosiphon okamuranus
Subsystem of cokagem C.okamuranus carotenoid curated, a genome-scale metabolic model of Cladosiphon okamuranus. It holds 14 reactions and 9 genes.

- malonyl-CoA + H+ + stearoyl-CoA → 3-oxoicosanoyl-CoA + CO2 + CoA in the cytosol. 3-oxo-arachidoyl-CoA synthase, encoded by (g11832.t1) or (g12369.t1) or (g4110.t1) or (g8072.t1) or (g7739.t1).
- H+ + 3-oxoicosanoyl-CoA + NADPH → (3R)-3-hydroxy-arachidoyl-CoA + NADP+ in the cytosol. 3-oxo-arachidoyl-CoA reductase, encoded by (g5421.t1) or (g4389.t1).
- (3R)-3-hydroxy-arachidoyl-CoA → trans-arachido-2-enoyl-CoA + H2O in the cytosol. 3-hydroxy-arachidoyl-CoA dehydratase, encoded by (g16356.t1) or (g8153.t1).
- H+ + malonyl-CoA + icosanoyl-CoA → 3-oxo-behenoyl-CoA + CoA + CO2 in the cytosol. 3-oxo-behenoyl-CoA synthase, encoded by (g11832.t1) or (g12369.t1) or (g4110.t1) or (g8072.t1) or (g7739.t1).
- NADPH + 3-oxo-behenoyl-CoA + H+ → (3R)-3-hydroxy-behenoyl-CoA + NADP+ in the cytosol. 3-oxo-behenoyl-CoA reductase, encoded by (g5421.t1) or (g4389.t1).
- (3R)-3-hydroxy-behenoyl-CoA → H2O + trans-docos-2-enoyl-CoA in the cytosol. 3-hydroxy-behenoyl-CoA dehydratase, encoded by (g16356.t1) or (g8153.t1).
- trans-docos-2-enoyl-CoA + NADPH + H+ → docosanoyl-CoA + NADP+ in the cytosol. trans-docosan-2-enoyl-CoA reductase, no gene assigned.
- H+ + malonyl-CoA + docosanoyl-CoA → CoA + CO2 + 3-oxo-lignoceroyl-CoA in the cytosol. 3-oxo-lignoceronyl-CoA synthase, encoded by (g11832.t1) or (g12369.t1) or (g4110.t1) or (g8072.t1) or (g7739.t1).
- NADPH + 3-oxo-lignoceroyl-CoA + H+ → NADP+ + (3R)-3-hydroxy-lignoceroyl-CoA in the cytosol. 3-oxo-arachidoyl-CoA reductase, encoded by (g5421.t1) or (g4389.t1).
- (3R)-3-hydroxy-lignoceroyl-CoA → trans-lignocer-2-enoyl-CoA + H2O in the cytosol. 3-hydroxy-lignoceroyl-CoA dehydratase, encoded by (g16356.t1) or (g8153.t1).
- NADPH + trans-lignocer-2-enoyl-CoA + H+ → lignoceroyl-CoA + NADP+ in the cytosol. trans-lignocero-2-enoyl-CoA reductase, no gene assigned.
- H+ + lignoceroyl-CoA + malonyl-CoA → CO2 + 3-oxo-cerotoyl-CoA + CoA in the cytosol. 3-oxo-cerotoyl-CoA synthase, encoded by (g11832.t1) or (g12369.t1) or (g4110.t1) or (g8072.t1) or (g7739.t1).
- H+ + NADPH + 3-oxo-cerotoyl-CoA → NADP+ + (3R)-3-hydroxy-cerotoyl-CoA in the cytosol. 3-oxo-cerotoyl-CoA reductase, encoded by (g5421.t1) or (g4389.t1).
- (3R)-3-hydroxy-cerotoyl-CoA → H2O + trans-cerot-2-enoyl-CoA in the cytosol. 3-hydroxy-cerotoyl-CoA dehydratase, encoded by (g16356.t1) or (g8153.t1).

Genes: g11832.t1, g12369.t1, g4110.t1, g8072.t1, g7739.t1, g5421.t1, g4389.t1, g16356.t1, g8153.t1